UDP-alpha-D-xylose biosynthesis in Trichogramma brassicae

Class: Nucleotide-sugar biosynthesis. Proteins placed by automatic annotation (unreviewed entries).

Sub-pathway: UDP-alpha-D-xylose from UDP-alpha-D-glucuronate
Step 1 of 1: UDP-glucuronate decarboxylase (EC 4.1.1.35). Genes: TBRA_LOCUS3273 (A0A6H5I1W6)
  UDP-alpha-D-glucuronate + H(+) = UDP-alpha-D-xylose + CO2 [RHEA:23916]

Not placed at a step:
Other members. Genes: TBRA_LOCUS10185 (A0A6H5IL69)
